C6 deamination of adenosine

Organism: Sus scrofa
Source: Reactome R-SSC-75102

Inferred computationally, by protein orthology, from the curated human pathway; names of forms and residue numbers follow that pathway's proteins.

Part of: mRNA Editing: A to I Conversion

PMID: 9111310, 7565688

Steps (the source gives no order):

Step 1: Deamination at C6 position of adenosine in Editosome (ADAR2)
H2O + Editosome (ADAR2) complex → A to I edited RNA:Editosome (ADAR2) complex + NH3
Takes place in: nucleoplasm
Catalysed by: ADAR2 homodimer, double-stranded RNA adenosine deaminase activity (EC 3.5.4.37)
Where:
  Editosome (ADAR2) complex = complex of dsRNA duplex, ADAR2 homodimer
  ADAR2 homodimer = complex of 2 F1SG34
  A to I edited RNA:Editosome (ADAR2) complex = complex of A to I edited RNA, ADAR2 homodimer
PMID: 28132026
Follows, from another pathway: Binding of ADAR2 homodimer to dsRNA duplex (in Formation of editosomes by ADAR proteins)

Step 2: Deamination at C6 position of adenosine in Editosome (ADAR1)
H2O + Editosome (ADAR1) complex → NH3 + A to I edited RNA:Editosome (ADAR1) complex
Takes place in: nucleoplasm
Catalysed by: ADAR1 homodimer, double-stranded RNA adenosine deaminase activity (EC 3.5.4.37)
Where:
  Editosome (ADAR1) complex = complex of ADAR1 homodimer, dsRNA duplex
  ADAR1 homodimer = complex of 2 ADAR
  A to I edited RNA:Editosome (ADAR1) complex = complex of A to I edited RNA, ADAR1 homodimer
PMID: 28132026
Follows, from another pathway: Binding of ADAR1 homodimer to dsRNA duplex (in Formation of editosomes by ADAR proteins)

Participating genes (2): ADAR, F1SG34